Fatty acid beta-oxidation in Desulfitobacterium dichloroeliminans LMG P-21439

Class: Lipid metabolism. Proteins placed by automatic annotation (unreviewed entries).

Member: 3-hydroxyacyl-CoA dehydrogenase (EC 1.1.1.35). Genes: Desdi_3264 (L0FCI8)
  a (3S)-3-hydroxyacyl-CoA + NAD(+) = a 3-oxoacyl-CoA + NADH + H(+) [RHEA:22432]
